Sec pathway in Stackebrandtia nassauensis DSM 44728

Genome GCF_000024545.1 (Actinomycetota); 7 of 9 orthologous groups present.

- SecA, Preprotein translocase subunit SecA (COG0653): SNAS_RS09165 (WP_211207431.1, 953 aa)
- SecE, Preprotein translocase subunit SecE (COG0690): SNAS_RS29520 (WP_013021164.1, 147 aa)
- SecG, Protein translocase subunit SecG (COG1314): SNAS_RS14700 (WP_013018228.1, 80 aa)
- SecY, Preprotein translocase subunit SecY (COG0201): SNAS_RS05960 (WP_013016487.1, 457 aa)
- Srp, Signal recognition particle GTPase Srp/Ffh (COG0541): SNAS_RS11060 (WP_013017504.1, 519 aa)
- FtsY, Signal recognition particle GTPase FtsY (COG0552): SNAS_RS10475 (WP_013017390.1, 413 aa)
- YidC, Membrane protein insertase Oxa1/YidC/SpoIIIJ (COG0706): SNAS_RS11115 (WP_013017515.1, 235 aa), SNAS_RS32105 (WP_211207295.1, 353 aa)
Not found in this genome: SecB (COG1952), Oxa1 (COG1422)
